Organism: Oceanisphaera profunda. Proteins placed by automatic annotation (unreviewed entries).

Sub-pathway: GDP-alpha-D-mannose from alpha-D-mannose 1-phosphate (GTP route)
Step 1 of 1: mannose-1-phosphate guanylyltransferase (EC 2.7.7.13). Genes: CBP31_08525 (A0A1Y0D540)
  alpha-D-mannose 1-phosphate + GTP + H(+) = GDP-alpha-D-mannose + diphosphate [RHEA:15229]

Pathway: GDP-alpha-D-mannose biosynthesis (nucleotide-sugar biosynthesis) in Oceanisphaera profunda.
